Organism: Alteromonas confluentis. Proteins placed by automatic annotation (unreviewed entries).

Member: glycine hydroxymethyltransferase (EC 2.1.2.1). Genes: glyA (BFC18_17680, A0A1E7Z7W8)
  (6R)-5,10-methylene-5,6,7,8-tetrahydrofolate + glycine + H2O = (6S)-5,6,7,8-tetrahydrofolate + L-serine [RHEA:15481]
Member: methylenetetrahydrofolate reductase (NADH) (EC 1.5.1.54); methylenetetrahydrofolate reductase [NAD(P)H] (EC 1.5.1.20). Genes: BFC18_15465 (A0A1E7Z915)
  (6S)-5-methyl-5,6,7,8-tetrahydrofolate + NAD(+) = (6R)-5,10-methylene-5,6,7,8-tetrahydrofolate + NADH + H(+) [RHEA:19821]
Member: methylenetetrahydrofolate dehydrogenase (NADP(+)) (EC 1.5.1.5); methenyltetrahydrofolate cyclohydrolase (EC 3.5.4.9). Genes: folD (BFC18_17370, A0A1E7Z7H5)
  (6R)-5,10-methylene-5,6,7,8-tetrahydrofolate + NADP(+) = (6R)-5,10-methenyltetrahydrofolate + NADPH [RHEA:22812]
  (6R)-5,10-methenyltetrahydrofolate + H2O = (6R)-10-formyltetrahydrofolate + H(+) [RHEA:23700]

Pathway: tetrahydrofolate interconversion (one-carbon metabolism) in Alteromonas confluentis.
